One subsystem of EMBL GEMs Gramella portivictoriae DSM 23547, a genome-scale metabolic model of Gramella portivictoriae DSM 23547: 3 reactions and 2 genes.
The model file names no subsystems; reactions are grouped by the subsystem or pathway that their identifiers have in BiGG, VMH, KEGG or MetaCyc, so a group may be only a fragment of its pathway.

reaction | equation | compartment | EC | gene rule | PMID
Galactose 1 phosphate uridylyltransferase | Alpha-D-Galactose 1-phosphate + H+ + UTP <-> Diphosphate + UDPgalactose | cytosol | 2.7.7.64 | WP_026915606.1 | -
Beta-glucuronidase (tryptophanyl) | H2O + Tryptophanyl-beta-D-glucuronide -> D-Glucuronate + H+ + L-Tryptophan | cytosol | - | WP_026914334.1 | -
Glucuronosyltransferase (tryptophanyl) | L-Tryptophan + UDP-D-glucuronate <-> UDP + Tryptophanyl-beta-D-glucuronide | cytosol | - | - | -

Genes: WP_026915606.1, WP_026914334.1

Subsystem: Galactose metabolism